Coenzyme A biosynthesis in Phocaeicola sartorii

Class: Cofactor biosynthesis. Proteins placed by automatic annotation (unreviewed entries).

Sub-pathway: CoA from (R)-pantothenate
Step 1 of 5: pantothenate kinase (EC 2.7.1.33). Genes: coaX (C802_01428, R9I9J7)
  (R)-pantothenate + ATP = (R)-4'-phosphopantothenate + ADP + H(+) [RHEA:16373]
Step 3 of 5: phosphopantothenoylcysteine decarboxylase (EC 4.1.1.36); phosphopantothenate--cysteine ligase (CTP) (EC 6.3.2.5). Genes: coaBC (C802_01671, R9IA73)
  N-[(R)-4-phosphopantothenoyl]-L-cysteine + H(+) = (R)-4'-phosphopantetheine + CO2 [RHEA:16793]
  (R)-4'-phosphopantothenate + L-cysteine + CTP = N-[(R)-4-phosphopantothenoyl]-L-cysteine + CMP + diphosphate + H(+) [RHEA:19397]
Step 4 of 5: pantetheine-phosphate adenylyltransferase (EC 2.7.7.3). Genes: coaD (C802_00523, R9ICV5)
  (R)-4'-phosphopantetheine + ATP + H(+) = 3'-dephospho-CoA + diphosphate [RHEA:19801]
Step 5 of 5: dephospho-CoA kinase (EC 2.7.1.24). Genes: coaE (C802_03717, R9I069)
  3'-dephospho-CoA + ATP = ADP + CoA + H(+) [RHEA:18245]
